S-adenosyl-L-methionine biosynthesis in Campylobacter sputorum subsp. sputorum

Class: Amino-acid biosynthesis. Proteins placed by automatic annotation (unreviewed entries).

Other members. Genes: metK (NCTC12475_00167, A0A381DHJ0)
